A KEGG organism pathway
Organism: Devosia sp. H5989 (Prokaryotes > Bacteria > Alphaproteobacteria > Devosia)
The steps and any description are KEGG's general ones. This genome's genes are matched to them by orthology.

Reactions:
  UDP-N-acetyl-alpha-D-glucosamine => UDP-N-acetyl-3-(1-carboxyvinyl)-D-glucosamine. Phosphoenolpyruvate + UDP-N-acetyl-alpha-D-glucosamine <=> UDP-N-acetyl-3-(1-carboxyvinyl)-D-glucosamine + Orthophosphate (R00660, EC 2.5.1.7). Catalysed by UDP-N-acetylglucosamine 1-carboxyvinyltransferase: XM25_00130.
  UDP-N-acetyl-3-(1-carboxyvinyl)-D-glucosamine => UDP-N-acetylmuramate. UDP-N-acetylmuramate + NAD+ <=> UDP-N-acetyl-3-(1-carboxyvinyl)-D-glucosamine + NADH + H+ (R03191, EC 1.3.1.98). Catalysed by UDP-N-acetylmuramate dehydrogenase: XM25_08660.
  UDP-N-acetylmuramate => UDP-N-acetylmuramoyl-L-alanine. ATP + UDP-N-acetylmuramate + L-Alanine <=> ADP + Orthophosphate + UDP-N-acetylmuramoyl-L-alanine (R03193, EC 6.3.2.8). Catalysed by UDP-N-acetylmuramate--alanine ligase: murC (XM25_11165).
  UDP-N-acetylmuramoyl-L-alanyl-gamma-D-glutamyl-L-lysine + D-Alanyl-D-alanine => UDPMurNAc(oyl-L-Ala-D-gamma-Glu-L-Lys-D-Ala-D-Ala). ATP + UDP-N-acetylmuramoyl-L-alanyl-gamma-D-glutamyl-L-lysine + D-Alanyl-D-alanine <=> ADP + Orthophosphate + UDPMurNAc(oyl-L-Ala-D-gamma-Glu-L-Lys-D-Ala-D-Ala) (R04573, EC 6.3.2.10). Catalysed by UDP-N-acetylmuramoyl-tripeptide--D-alanyl-D-alanine ligase: XM25_11185.
  UDPMurNAc(oyl-L-Ala-D-gamma-Glu-L-Lys-D-Ala-D-Ala) + di-trans,poly-cis-Undecaprenyl phosphate => MurAc(oyl-L-Ala-D-gamma-Glu-L-Lys-D-Ala-D-Ala)-diphospho-undecaprenol. UDPMurNAc(oyl-L-Ala-D-gamma-Glu-L-Lys-D-Ala-D-Ala) + di-trans,poly-cis-Undecaprenyl phosphate <=> UMP + MurAc(oyl-L-Ala-D-gamma-Glu-L-Lys-D-Ala-D-Ala)-diphospho-undecaprenol (R05629, EC 2.7.8.13). Catalysed by phospho-N-acetylmuramoyl-pentapeptide-transferase: mraY (XM25_11180).
  MurAc(oyl-L-Ala-D-gamma-Glu-L-Lys-D-Ala-D-Ala)-diphospho-undecaprenol => Undecaprenyl-diphospho-N-acetylmuramoyl-(N-acetylglucosamine)-L-alanyl-gamma-D-glutamyl-L-lysyl-D-alanyl-D-alanine. MurAc(oyl-L-Ala-D-gamma-Glu-L-Lys-D-Ala-D-Ala)-diphospho-undecaprenol + UDP-N-acetyl-alpha-D-glucosamine <=> Undecaprenyl-diphospho-N-acetylmuramoyl-(N-acetylglucosamine)-L-alanyl-gamma-D-glutamyl-L-lysyl-D-alanyl-D-alanine + UDP (R05662, EC 2.4.1.227). Catalysed by UDP-N-acetylglucosamine--N-acetylmuramyl-(pentapeptide) pyrophosphoryl-undecaprenol N-acetylglucosamine transferase: XM25_11170.
  UDP-N-acetylmuramoyl-L-alanyl-D-glutamate => UDP-N-acetylmuramoyl-L-alanyl-gamma-D-glutamyl-meso-2,6-diaminopimelate. ATP + UDP-N-acetylmuramoyl-L-alanyl-D-glutamate + meso-2,6-Diaminoheptanedioate <=> ADP + Orthophosphate + UDP-N-acetylmuramoyl-L-alanyl-gamma-D-glutamyl-meso-2,6-diaminopimelate (R02788, EC 6.3.2.13). Catalysed by UDP-N-acetylmuramoyl-L-alanyl-D-glutamate--2,6-diaminopimelate ligase: XM25_11190.
  UDP-N-acetylmuramoyl-L-alanyl-gamma-D-glutamyl-meso-2,6-diaminopimelate + D-Alanyl-D-alanine => UDP-N-acetylmuramoyl-L-alanyl-D-glutamyl-6-carboxy-L-lysyl-D-alanyl-D-alanine. ATP + UDP-N-acetylmuramoyl-L-alanyl-gamma-D-glutamyl-meso-2,6-diaminopimelate + D-Alanyl-D-alanine <=> ADP + Orthophosphate + UDP-N-acetylmuramoyl-L-alanyl-D-glutamyl-6-carboxy-L-lysyl-D-alanyl-D-alanine (R04617, EC 6.3.2.10). Catalysed by UDP-N-acetylmuramoyl-tripeptide--D-alanyl-D-alanine ligase: XM25_11185.
  UDP-N-acetylmuramoyl-L-alanyl-D-glutamyl-6-carboxy-L-lysyl-D-alanyl-D-alanine + di-trans,poly-cis-Undecaprenyl phosphate => Undecaprenyl-diphospho-N-acetylmuramoyl-L-alanyl-D-glutamyl-meso-2,6-diaminopimeloyl-D-alanyl-D-alanine. UDP-N-acetylmuramoyl-L-alanyl-D-glutamyl-6-carboxy-L-lysyl-D-alanyl-D-alanine + di-trans,poly-cis-Undecaprenyl phosphate <=> UMP + Undecaprenyl-diphospho-N-acetylmuramoyl-L-alanyl-D-glutamyl-meso-2,6-diaminopimeloyl-D-alanyl-D-alanine (R05630, EC 2.7.8.13). Catalysed by phospho-N-acetylmuramoyl-pentapeptide-transferase: mraY.
  Undecaprenyl-diphospho-N-acetylmuramoyl-L-alanyl-D-glutamyl-meso-2,6-diaminopimeloyl-D-alanyl-D-alanine => Undecaprenyl-diphospho-N-acetylmuramoyl-(N-acetylglucosamine)-L-alanyl-D-glutamyl-meso-2,6-diaminopimeloyl-D-alanyl-D-alanine. Undecaprenyl-diphospho-N-acetylmuramoyl-L-alanyl-D-glutamyl-meso-2,6-diaminopimeloyl-D-alanyl-D-alanine + UDP-N-acetyl-alpha-D-glucosamine <=> Undecaprenyl-diphospho-N-acetylmuramoyl-(N-acetylglucosamine)-L-alanyl-D-glutamyl-meso-2,6-diaminopimeloyl-D-alanyl-D-alanine + UDP (R05032, EC 2.4.1.227). Catalysed by UDP-N-acetylglucosamine--N-acetylmuramyl-(pentapeptide) pyrophosphoryl-undecaprenol N-acetylglucosamine transferase: XM25_11170.
  UDP-N-acetylmuramoyl-L-alanine => UDP-N-acetyl-alpha-D-muramoyl-L-alanyl-L-glutamate. ATP + UDP-N-acetylmuramoyl-L-alanine + L-Glutamate <=> ADP + Orthophosphate + UDP-N-acetyl-alpha-D-muramoyl-L-alanyl-L-glutamate (R12272, EC 6.3.2.53). Catalysed by UDP-N-acetylmuramoyl-L-alanine---L-glutamate ligase: XM25_12460.
  UDP-N-acetyl-alpha-D-muramoyl-L-alanyl-L-glutamate => UDP-N-acetylmuramoyl-L-alanyl-D-glutamate. ATP + UDP-N-acetyl-alpha-D-muramoyl-L-alanyl-L-glutamate + H2O <=> AMP + Diphosphate + UDP-N-acetylmuramoyl-L-alanyl-D-glutamate (R12271, EC 5.1.1.23). Catalysed by UDP-N-acetyl-alpha-D-muramoyl-L-alanyl-L-glutamate epimerase: XM25_12455.
  UDP-N-acetyl-3-(1-carboxyvinyl)-D-glucosamine => UDP-N-acetylmuramate. UDP-N-acetylmuramate + NADP+ <=> UDP-N-acetyl-3-(1-carboxyvinyl)-D-glucosamine + NADPH + H+ (R03192, EC 1.3.1.98). Catalysed by UDP-N-acetylmuramate dehydrogenase: XM25_08660.
  D-Alanine <=> D-Alanyl-D-alanine. ATP + 2 D-Alanine <=> ADP + Orthophosphate + D-Alanyl-D-alanine (R01150, EC 6.3.2.4). Catalysed by D-alanine-D-alanine ligase: XM25_11160.
  trans,trans-Farnesyl diphosphate => di-trans,poly-cis-Undecaprenyl diphosphate. trans,trans-Farnesyl diphosphate + 8 Isopentenyl diphosphate <=> di-trans,poly-cis-Undecaprenyl diphosphate + 8 Diphosphate (R06447, EC 2.5.1.31). Catalysed by undecaprenyl diphosphate synthase: XM25_05955.
  di-trans,poly-cis-Undecaprenyl diphosphate => di-trans,poly-cis-Undecaprenyl phosphate. di-trans,poly-cis-Undecaprenyl diphosphate + H2O <=> di-trans,poly-cis-Undecaprenyl phosphate + Orthophosphate (R05627, EC 3.6.1.27). Catalysed by undecaprenyl-diphosphatase: XM25_19705; undecaprenyl-diphosphatase: XM25_08995.

Other genes on the map:
  XM25_16880: peptidoglycan transglycosylase [K03814; EC 2.4.99.28]
  XM25_18385: hypothetical protein [K05366; EC 2.4.99.28, 3.4.16.4]
  XM25_08190: penicillin-binding protein [K05366; EC 2.4.99.28, 3.4.16.4]
  XM25_01975: penicillin-binding protein [K05367; EC 2.4.99.28]
  XM25_11195: Cell division protein FtsI [Peptidoglycan synthetase] [K03587; EC 3.4.16.4]
  XM25_04280: Cell division protein FtsI [Peptidoglycan synthetase] [K03587; EC 3.4.16.4]
  XM25_06645: hypothetical protein [K07258; EC 3.4.16.4]

Compounds on the reference map, across all species:
UDP-N-acetyl-alpha-D-glucosamine; D-Alanine; trans,trans-Farnesyl diphosphate; UDP-N-acetylmuramoyl-L-alanyl-D-glutamate; D-Alanyl-D-alanine; UDP-N-acetylmuramate; UDP-N-acetylmuramoyl-L-alanine; di-trans,poly-cis-Undecaprenyl diphosphate; UDP-N-acetyl-3-(1-carboxyvinyl)-D-glucosamine; UDPMurNAc(oyl-L-Ala-D-gamma-Glu-L-Lys-D-Ala-D-Ala); MurAc(oyl-L-Ala-D-gamma-Glu-L-Lys-D-Ala-D-Ala)-diphospho-undecaprenol; UDP-N-acetylmuramoyl-L-alanyl-gamma-D-glutamyl-meso-2,6-diaminopimelate; UDP-N-acetylmuramoyl-L-alanyl-D-glutamyl-6-carboxy-L-lysyl-D-alanyl-D-alanine; UDP-N-acetylmuramoyl-L-alanyl-gamma-D-glutamyl-L-lysine; Undecaprenyl-diphospho-N-acetylmuramoyl-(N-acetylglucosamine)-L-alanyl-gamma-D-glutamyl-L-lysyl-D-alanyl-D-alanine; Undecaprenyl-diphospho-N-acetylmuramoyl-(N-acetylglucosamine)-L-alanyl-D-isoglutaminyl-L-lysyl-D-alanyl-D-alanine; Undecaprenyl-diphospho-N-acetylmuramoyl-(N-acetylglucosamine)-L-alanyl-D-isoglutaminyl-L-lysyl-(glycyl)5-D-alanyl-D-alanine; Crosslinked peptidoglycan; Undecaprenyl-diphospho-N-acetylmuramoyl-L-alanyl-D-glutamyl-meso-2,6-diaminopimeloyl-D-alanyl-D-alanine; Undecaprenyl-diphospho-N-acetylmuramoyl-(N-acetylglucosamine)-L-alanyl-D-glutamyl-meso-2,6-diaminopimeloyl-D-alanyl-D-alanine; Undecaprenyl-diphospho-N-acetylmuramoyl-(N-acetylglucosamine)-L-alanyl-D-isoglutaminyl-L-lysyl-(glycyl)-D-alanyl-D-alanine; Undecaprenyl-diphospho-N-acetylmuramoyl-(N-acetylglucosamine)-L-alanyl-D-isoglutaminyl-L-lysyl-(glycyl)3-D-alanyl-D-alanine; Undecaprenyl-diphospho-N-acetylmuramoyl-(N-acetylglucosamine)-L-alanyl-gamma-D-glutamyl-L-lysyl-(L-alanyl-L-alanyl)-D-alanyl-D-alanine; Undecaprenyl-diphospho-N-acetylmuramoyl-(N-acetylglucosamine)-L-alanyl-gamma-D-glutamyl-L-lysyl-(L-alanyl)-D-alanyl-D-alanine; di-trans,poly-cis-Undecaprenyl phosphate; di-trans,poly-cis-Undecaprenol; UDP-N-acetyl-alpha-D-muramoyl-L-alanyl-L-glutamate

Name of this pathway: Peptidoglycan biosynthesis - Devosia sp. H5989
KEGG pathway deq00550
Class: Metabolism > Glycan biosynthesis and metabolism

Peptidoglycan is a macromolecule made of long aminosugar strands cross-linked by short peptides. It forms the cell wall in bacteria surrounding the cytoplasmic membrane. The glycan strands are typically comprised of repeating N-acetylglucosamine (GlcNAc) and N-acetylmuramic acid (MurNAc) disaccharides. Each MurNAc is linked to a peptide of three to five amino acid residues. Disaccharide subunits are first assembled on the cytoplasmic side of the bacterial membrane on a polyisoprenoid anchor (lipid I and II). Polymerization of disaccharide subunits by transglycosylases and cross-linking of glycan strands by transpeptidases occur on the other side of the membrane. Bacterial cell wall biosynthesis inhibitors form a major class of antibiotics.

Related pathways:
  D-Amino acid metabolism; Amino sugar and nucleotide sugar metabolism; Terpenoid backbone biosynthesis
